Amino acid metabolism > biosynthesis > glutamate family > glutamate-derived amino acids > ornithine > N-acetylglutamate synthase
Solanum tuberosum, MapMan bin assignment (PLAZA 5.0)

Identifier: 4.1.1.1.1.1
Parent bin: Amino acid metabolism > biosynthesis > glutamate family > glutamate-derived amino acids > ornithine

Genes assigned to this bin (2):
- LOC102598178 (probable amino-acid acetyltransferase NAGS1, chloroplastic)
- LOC102590492 (probable amino-acid acetyltransferase NAGS1, chloroplastic)
